# External stimuli response > symbiont > symbiosis signalling pathway

Organism: Lupinus albus
Source: MapMan bin assignment (PLAZA 5.0)

External stimuli response > symbiont > symbiosis signalling pathway > LysM receptor kinase (NFR1/LYK3) (3):
- Lalb_Chr04g0249961
- Lalb_Chr05g0227441
- Lalb_Chr09g0322711

External stimuli response > symbiont > symbiosis signalling pathway > symbiosis factor (VAPYRIN) (2):
Lalb_Chr02g0157291, Lalb_Chr22g0358871

External stimuli response > symbiont > symbiosis signalling pathway > infection-specific kinase (RINRK) (2):
- Lalb_Chr08g0236331
- Lalb_Chr10g0104311

External stimuli response > symbiont > symbiosis signalling pathway > LysM receptor kinase (NFR5/NFP) (2):
Lalb_Chr03g0037921, Lalb_Chr09g0322721

External stimuli response > symbiont > symbiosis signalling pathway > receptor kinase (SymRK/DMI2) (1):
Lalb_Chr09g0325781

External stimuli response > symbiont > symbiosis signalling pathway > calcium cation channel (DMI1/Pollux/Castor) (4):
Lalb_Chr02g0150011, Lalb_Chr03g0037911, Lalb_Chr15g0076801, Lalb_Chr18g0061051

External stimuli response > symbiont > symbiosis signalling pathway > CCaMK-IPD3 kinase complex (2):
- Lalb_Chr05g0215441
- Lalb_Chr19g0132601

External stimuli response > symbiont > symbiosis signalling pathway > NSP1-NSP2 nodulation initiation complex (3):
- Lalb_Chr23g0270931
- Lalb_Chr23g0270961
- Lalb_Chr25g0281441

External stimuli response > symbiont > symbiosis signalling pathway > transcription factor (ERN1) (5):
Lalb_Chr12g0197461 Lalb_Chr14g0364571 Lalb_Chr07g0186551 Lalb_Chr02g0157201 Lalb_Chr22g0359061

External stimuli response > symbiont > symbiosis signalling pathway > transcription factor (NIN) (7):
- Lalb_Chr02g0141111
- Lalb_Chr04g0246951
- Lalb_Chr08g0246441
- Lalb_Chr10g0107661
- Lalb_Chr19g0138421
- Lalb_Chr23g0265751
- Lalb_Chr24g0396651

External stimuli response > symbiont > symbiosis signalling pathway > ubiquitin E3 ligase (CERBERUS/LIN) (2):
Lalb_Chr02g0150871, Lalb_Chr22g0352691

Identifier: 26.10.1
Parent bin: External stimuli response > symbiont
Child terms with annotated genes: External stimuli response > symbiont > symbiosis signalling pathway > LysM receptor kinase (NFR1/LYK3) (3); External stimuli response > symbiont > symbiosis signalling pathway > symbiosis factor (VAPYRIN) (2); External stimuli response > symbiont > symbiosis signalling pathway > infection-specific kinase (RINRK) (2); External stimuli response > symbiont > symbiosis signalling pathway > LysM receptor kinase (NFR5/NFP) (2); External stimuli response > symbiont > symbiosis signalling pathway > receptor kinase (SymRK/DMI2) (1); External stimuli response > symbiont > symbiosis signalling pathway > calcium cation channel (DMI1/Pollux/Castor) (4); External stimuli response > symbiont > symbiosis signalling pathway > CCaMK-IPD3 kinase complex (2); External stimuli response > symbiont > symbiosis signalling pathway > NSP1-NSP2 nodulation initiation complex (3); External stimuli response > symbiont > symbiosis signalling pathway > transcription factor (ERN1) (5); External stimuli response > symbiont > symbiosis signalling pathway > transcription factor (NIN) (7); External stimuli response > symbiont > symbiosis signalling pathway > ubiquitin E3 ligase (CERBERUS/LIN) (2)
